GMP biosynthesis in Vagococcus vulneris

Class: Purine metabolism. Proteins placed by automatic annotation (unreviewed entries).

Sub-pathway: GMP from XMP (L-Gln route)
Step 1 of 1: GMP synthase (glutamine-hydrolyzing) (EC 6.3.5.2). Genes: guaA (CBF37_03660, A0A430A0G7)
  XMP + L-glutamine + ATP + H2O = GMP + L-glutamate + AMP + diphosphate + 2 H(+) [RHEA:11680]
